Organism: Spirodela polyrhiza
Source: MapMan bin assignment (MapMan store resource 545)

Genes assigned to this bin (221):
spipo0g0007500, spipo0g0015900, spipo0g0026200, spipo0g0026400, spipo0g0026700, spipo0g0026800, spipo0g0027000, spipo0g0027100, spipo0g0027300, spipo0g0027700, spipo0g0027800, spipo0g0028400, spipo0g0028600, spipo0g0028700, spipo0g0028900, spipo0g0029200, spipo0g0075600, spipo0g0079500, spipo0g0086600, spipo0g0086900, spipo0g0095100, spipo0g0099300, spipo0g0100300, spipo0g0101700, spipo0g0102600,
spipo0g0108200, spipo0g0108300, spipo0g0124200, spipo0g0142700, spipo0g0143300, spipo0g0150800, spipo0g0165000, spipo0g0168400, spipo0g0177200, spipo0g0177400, spipo0g0187600, spipo10g0021300, spipo10g0053100, spipo11g0031300, spipo11g0048400, spipo12g0036900, spipo13g0000700, spipo13g0017900, spipo13g0032900, spipo13g0049200, spipo14g0008000, spipo14g0008500, spipo14g0008600, spipo14g0045100, spipo14g0045200,
spipo14g0045400, spipo14g0045800, spipo14g0045900, spipo14g0053100, spipo14g0053400, spipo14g0053600, spipo14g0053700, spipo14g0055400, spipo14g0055600, spipo14g0055700, spipo14g0055800, spipo14g0055900, spipo14g0056100, spipo15g0029200, spipo15g0032600, spipo16g0047600, spipo18g0001200, spipo18g0001500, spipo18g0001600, spipo18g0001700, spipo18g0001800, spipo18g0001900, spipo18g0002100, spipo18g0002700, spipo18g0002800,
spipo18g0003700, spipo18g0003800, spipo18g0004000, spipo18g0004200, spipo18g0004300, spipo18g0004400, spipo18g0004600, spipo18g0004700, spipo18g0004800, spipo18g0005100, spipo18g0005400, spipo18g0005600, spipo18g0005800, spipo18g0008500, spipo18g0008600, spipo18g0008900, spipo18g0013000, spipo18g0013200, spipo18g0013800, spipo19g0002600, spipo19g0002700, spipo19g0002800, spipo19g0002900, spipo19g0004300, spipo19g0004500,
spipo19g0006800, spipo19g0034400, spipo1g0010400, spipo1g0022400, spipo1g0038600, spipo1g0059300, spipo1g0078400, spipo1g0122800, spipo1g0123600, spipo1g0123800, spipo1g0124200, spipo20g0009900, spipo20g0013000, spipo20g0018000, spipo20g0018300, spipo20g0030600, spipo20g0030800, spipo20g0031100, spipo20g0031600, spipo20g0031900, spipo20g0032100, spipo20g0032200, spipo21g0008000, spipo21g0037300, spipo22g0001800,
spipo23g0018200, spipo23g0018400, spipo23g0018800, spipo23g0019300, spipo23g0031600, spipo24g0003000, spipo24g0024800, spipo24g0027600, spipo24g0029400, spipo24g0031100, spipo25g0010500, spipo25g0014500, spipo27g0014400, spipo2g0005500, spipo2g0005600, spipo2g0006100, spipo2g0006200, spipo2g0006300, spipo2g0006400, spipo2g0006500, spipo2g0006800, spipo2g0006900, spipo2g0007300, spipo2g0007400, spipo2g0007800,
spipo2g0007900, spipo2g0008400, spipo2g0008900, spipo2g0009100, spipo2g0009200, spipo2g0009300, spipo2g0009500, spipo2g0013400, spipo2g0016500, spipo2g0018000, spipo2g0019500, spipo2g0020500, spipo2g0039600, spipo2g0049300, spipo2g0066000, spipo2g0117000, spipo30g0000200, spipo30g0004000, spipo30g0008900, spipo30g0009100, spipo30g0010200, spipo30g0011200, spipo30g0011500, spipo30g0012000, spipo30g0012100,
spipo31g0003900, spipo31g0004000, spipo31g0009200, spipo32g0007900, spipo3g0020100, spipo3g0032000, spipo4g0041200, spipo4g0062600, spipo4g0089800, spipo4g0109500, spipo5g0012900, spipo5g0013100, spipo5g0024700, spipo5g0041700, spipo5g0042300, spipo5g0043000, spipo5g0043100, spipo5g0051900, spipo5g0052900, spipo5g0060000, spipo6g0007900, spipo6g0057300, spipo6g0057800, spipo6g0063400, spipo7g0005000,
spipo7g0006500, spipo7g0006600, spipo7g0006800, spipo7g0007500, spipo7g0007600, spipo7g0007900, spipo7g0009900, spipo7g0039700, spipo7g0045300, spipo7g0048700, spipo7g0052800, spipo8g0008700, spipo8g0012900, spipo8g0013300, spipo8g0033000, spipo8g0036900, spipo8g0038600, spipo8g0050800, spipo9g0028000, spipo9g0032800, spipo9g0046500

MapMan bin: Enzyme classification > EC_2 transferases > EC_2.7 transferase transferring phosphorus-containing group
Identifier: 50.2.7
Parent bin: Enzyme classification > EC_2 transferases
